A KEGG organism pathway
Organism: Brevundimonas sp. AJA228-03 (Prokaryotes > Bacteria > Alphaproteobacteria > Brevundimonas)
The steps and any description are KEGG's general ones. This genome's genes are matched to them by orthology.

Reaction sequence 1 (genes listed for only part of it)
Step 1: Acetyl-CoA => Pyruvate. Reaction R01196 or R10866. No gene is listed for this step.
Step 2: Pyruvate => Phosphoenolpyruvate. ATP + Pyruvate + Orthophosphate <=> AMP + Phosphoenolpyruvate + Diphosphate (R00206, EC 2.7.9.1). Catalysed by pyruvate, orthophosphate dikinase: HZ989_06000.
Step 3: Phosphoenolpyruvate => Oxaloacetate. Orthophosphate + Oxaloacetate <=> H2O + Phosphoenolpyruvate + CO2 (R00345, EC 4.1.1.31). Catalysed by phosphoenolpyruvate carboxylase: ppc (HZ989_03645).
Step 4: Oxaloacetate => (S)-Malate. (S)-Malate + NAD+ <=> Oxaloacetate + NADH + H+ (R00342, EC 1.1.1.37). Catalysed by malate dehydrogenase: mdh (HZ989_02735).
Step 5: (S)-Malate <=> Fumarate. Reaction R01082. No gene is listed for this step.
Step 6: Fumarate <=> Succinate. Quinone + Succinate <=> Hydroquinone + Fumarate (R02164, EC 1.3.5.1). Catalysed by succinate dehydrogenase flavoprotein subunit: HZ989_02765; succinate dehydrogenase iron-sulfur subunit: HZ989_02770; succinate dehydrogenase cytochrome b subunit: sdhC (HZ989_02755); succinate dehydrogenase membrane anchor subunit: sdhD (HZ989_02760).
Step 7: Succinate => Succinyl-CoA. ATP + Succinate + CoA <=> ADP + Orthophosphate + Succinyl-CoA (R00405, EC 6.2.1.5). Catalysed by succinyl-CoA synthetase alpha subunit: sucD (HZ989_03220); succinyl-CoA synthetase beta subunit: sucC (HZ989_03215).
Step 8: Succinyl-CoA => 2-Oxoglutarate. Reaction R01197. No gene is listed for this step.
Step 9: 2-Oxoglutarate => Isocitrate. Isocitrate + NADP+ <=> 2-Oxoglutarate + CO2 + NADPH + H+ (R00267, EC 1.1.1.42). Catalysed by isocitrate dehydrogenase: HZ989_13630.
Step 10: Isocitrate => cis-Aconitate. Isocitrate <=> cis-Aconitate + H2O (R01900, EC 4.2.1.3). Catalysed by aconitate hydratase: acnA (HZ989_00860).
Step 11: cis-Aconitate => Citrate. Citrate <=> cis-Aconitate + H2O (R01325, EC 4.2.1.3). Catalysed by aconitate hydratase: acnA.
Step 12: Citrate => (3S)-Citryl-CoA. Reaction R01322. No gene is listed for this step.
Step 13: (3S)-Citryl-CoA => Oxaloacetate + Acetyl-CoA. Reaction R00354. No gene is listed for this step.

Further reactions
Acetyl-CoA => Malonyl-CoA. ATP + Acetyl-CoA + HCO3- <=> ADP + Orthophosphate + Malonyl-CoA (R00742, EC 6.4.1.2). Catalysed by acetyl-CoA carboxylase, biotin carboxylase subunit: accC (HZ989_10530); acetyl-CoA carboxylase carboxyl transferase subunit alpha: HZ989_08945; acetyl-CoA carboxylase carboxyl transferase subunit beta: HZ989_00485; acetyl-CoA carboxylase biotin carboxyl carrier protein: accB (HZ989_10525).
(S)-Methylmalonyl-CoA => (R)-Methylmalonyl-CoA. (R)-Methylmalonyl-CoA <=> (S)-Methylmalonyl-CoA (R02765, EC 5.1.99.1). Catalysed by methylmalonyl-CoA/ethylmalonyl-CoA epimerase: mce (HZ989_09960).
(R)-Methylmalonyl-CoA <=> Succinyl-CoA (R00833, EC 5.4.99.2). Catalysed by methylmalonyl-CoA mutase: scpA (HZ989_00080), HZ989_00085.
Acetoacetyl-CoA => Acetyl-CoA. 2 Acetyl-CoA <=> CoA + Acetoacetyl-CoA (R00238, EC 2.3.1.9). Catalysed by acetyl-CoA C-acetyltransferase: HZ989_00530, HZ989_01070, HZ989_08415, HZ989_08450, HZ989_12425.
Formate + Tetrahydrofolate => 10-Formyltetrahydrofolate. Tetrahydrofolate + Formate + ATP <=> ADP + Orthophosphate + 10-Formyltetrahydrofolate (R00943, EC 6.3.4.3). Catalysed by formate--tetrahydrofolate ligase: HZ989_11985.
10-Formyltetrahydrofolate => 5,10-Methenyltetrahydrofolate. 5,10-Methenyltetrahydrofolate + H2O <=> 10-Formyltetrahydrofolate + H+ (R01655, EC 3.5.4.9). Catalysed by methylenetetrahydrofolate dehydrogenase (NADP+) / methenyltetrahydrofolate cyclohydrolase: HZ989_10915.
5,10-Methenyltetrahydrofolate => 5,10-Methylenetetrahydrofolate. 5,10-Methylenetetrahydrofolate + NADP+ <=> 5,10-Methenyltetrahydrofolate + NADPH (R01220, EC 1.5.1.5). Catalysed by methylenetetrahydrofolate dehydrogenase (NADP+) / methenyltetrahydrofolate cyclohydrolase: HZ989_10915.
Acetate => Acetyl-CoA. ATP + Acetate + CoA <=> AMP + Diphosphate + Acetyl-CoA (R00235, EC 6.2.1.1). Catalysed by acetyl-CoA synthetase: acs (HZ989_06160).

The pathway described above: Carbon fixation pathways in prokaryotes - Brevundimonas sp. AJA228-03
KEGG pathway brea00720
Class: Metabolism > Energy metabolism

Carbon fixation is an important pathway for autotrophs living in various environments. Plants and cyanobacteria fix CO2 as organic compounds using solar energy mainly by the reductive pentose phosphate cycle (also called Calvin cycle, Calvin-Benson cycle, or Calvin-Benson-Bassham cycle). There are, at least, five additional carbon fixation pathways known to exist in autotrophic bacteria and archaea, which differ in reducing compounds, energy source, and oxygen sensitivity of enzymes. (i) The reductive citric acid cycle (Arnon-Buchanan cycle) is found in microaerophiles and anaerobes, such as green sulfur bacteria. In one complete turn of this cycle, four molecules of CO2 are fixed by the enzymes that are sensitive to oxygen, resulting in the production of one molecule of oxaloacetate, which is itself an intermediate of the cycle. (ii) The reductive acetyl-CoA pathway (Wood-Ljungdahl pathway) is found in strictly anaerobic bacteria and archaea (Proteobacteria, Planctomycetes, Spirochaetes, and Euryarchaeota), some of which are methane-forming. A bifunctional enzyme, carbon monoxide dehydrogenase/acetyl-CoA synthase, catalyzes the reactions from CO2 to CO and from CO2 to a methyl group, and then to generate acetyl-CoA. (iii) The 3-hydroxypropionate bicycle is found in some green non-sulphur bacteria of the family Chloroflexaceae. In one complete turn of this bicycle, three molecules of bicarbonate are converted into one molecule of pyruvate. In addition, this bicycle provides the secondary benefit of useful intermediates for biosynthesis: acetyl-CoA, glyoxylate, and succinyl-CoA. (iv) The hydroxypropionate-hydroxybutyrate cycle is found in aerobic Crenarchaeota, Acidianus, Metallosphaera, and Sulfolobales. Some of the intermediates and the carboxylation reactions are the same as in the 3-hydroxypropionate bicycle. One complete turn of this cycle generates two molecules of acetyl-CoA, one of which is reutilized in the the cycle and the other is removed for cell material biosynthesis. (v) The dicarboxylate-hydroxybutyrate cycle was named after its intermediates: succinate (a kind of dicarboxylate) and hydroxybutyrate. This cycle has been found only in Ignicoccus hospitals, a strictly anaerobic hyperthermophilic archaea. Recent genome study suggests that this cycle may exist in Desulfurococcales (to which Ignicoccus belongs) and Thermoproteales (a taxon close to the origin of archaea). The first half of the cycle, from acetyl-CoA to succinate-CoA, corresponds to the reductive citric acid cycle and the latter half of the cycle, from succinate-CoA to two molecules of acetyl-CoA, corresponds to the hydroxypropionate-hydroxybutyrate cycle.
